S-adenosyl-L-methionine biosynthesis in Syncephalastrum racemosum

Class: Amino-acid biosynthesis. Proteins placed by automatic annotation (unreviewed entries).

Sub-pathway: S-adenosyl-L-methionine from L-methionine
Step 1 of 1: methionine adenosyltransferase (EC 2.5.1.6). Genes: BCR43DRAFT_563833 (A0A1X2HCS4)
  L-methionine + ATP + H2O = S-adenosyl-L-methionine + phosphate + diphosphate [RHEA:21080]

Not placed at a step:
Other members. Genes: BCR43DRAFT_515791 (A0A1X2HAI3)
